One subsystem of EMBL GEMs Bacillus niacini NBRC 15566, a genome-scale metabolic model of Bacillus niacini NBRC 15566: 3 reactions and 3 genes.
The model file names no subsystems; reactions are grouped by the subsystem or pathway that their identifiers have in BiGG, VMH, KEGG or MetaCyc, so a group may be only a fragment of its pathway.

1. 5 carboxymethyl 2 hydroxymuconate delta isomerase, EC 5.3.3.10
   5-Carboxymethyl-2-hydroxymuconate → 5-Carboxy-2-oxohept-3-enedioate  (cytosol)

2. 2-hydroxyhepta-2,4-diene-1,7-dioate isomerase
   2-Hydroxyhepta-2-4-dienedioate ⇌ 2-Oxohept-3-ene-1,7-dioate  (cytosol)
   Genes: WP_034672976.1

3. 2-oxo-hept-3-ene-1,7-dioate hydratase, EC 4.2.1.-
   H2O + 2-Oxohept-3-ene-1,7-dioate → 2,4-Dihydroxyhept-2-enedioate  (cytosol)
   Genes: WP_063252942.1 or WP_082799442.1

Subsystem: Tyrosine metabolism